Fatty acid activation in Gordonia sihwensis NBRC 108236
Subsystem of EMBL GEMs Gordonia sihwensis NBRC 108236, a genome-scale metabolic model of Gordonia sihwensis NBRC 108236. It holds 3 reactions and 5 genes.
The model file names no subsystems; reactions are grouped by the subsystem or pathway that their identifiers have in BiGG, VMH, KEGG or MetaCyc, so a group may be only a fragment of its pathway.

reaction | equation | compartment | EC | gene rule | PMID
FACOAL160: Fatty acid  CoA ligase  hexadecanoate | ATP + Coenzyme A + Hexadecanoate (n-C16:0) -> AMP + Palmitoyl-CoA (n-C16:0CoA) + Diphosphate | cytosol | 6.2.1.3 | WP_006894670.1 or WP_006895247.1 or WP_006898243.1 or WP_006898262.1 | -
FACOAL161: Fatty acid  CoA ligase  hexadecenoate | ATP + Coenzyme A + Hexadecenoate (n-C16:1) -> AMP + Hexadecenoyl-CoA (n-C16:1CoA) + Diphosphate | cytosol | - | WP_006894670.1 or WP_006895247.1 or WP_006898262.1 | -
FACOAL181: Fatty acid  CoA ligase  octadecenoate | ATP + Coenzyme A + Octadecenoate (n-C18:1) -> AMP + Octadecenoyl-CoA (n-C18:1CoA) + Diphosphate | cytosol | - | WP_006894670.1 or WP_006895247.1 or WP_006895394.1 or WP_006898262.1 | -